L-glutamate biosynthesis via GLT pathway in Fusarium gaditjirri

Class: Amino-acid biosynthesis. Proteins placed by automatic annotation (unreviewed entries).

Sub-pathway: L-glutamate from 2-oxoglutarate and L-glutamine (NAD(+) route)
Step 1 of 1: glutamate synthase (NADH) (EC 1.4.1.14). Genes: FGADI_2247 (A0A8H4TIQ4)
  2 L-glutamate + NAD(+) = L-glutamine + 2-oxoglutarate + NADH + H(+) [RHEA:13753]
